Phosphatidylinositol phosphate biosynthesis in Sinomonas humi

Class: Phospholipid metabolism. Proteins placed by automatic annotation (unreviewed entries).

Member. Genes: LK10_06350 (A0A0B2AKL0)
  1,2-di-(9Z-octadecenoyl)-sn-glycero-3-cytidine-5'-diphosphate + 1D-myo-inositol 3-phosphate = 1,2-di-(9Z-octadecenoyl)-sn-glycero-3-phospho-(1D-myo-inositol-3-phosphate) + CMP + H(+) [RHEA:61216]
  a CDP-1,2-diacyl-sn-glycerol + 1D-myo-inositol 3-phosphate = a 1,2-diacyl-sn-glycero-3-phospho-(1D-myo-inositol-3-phosphate) + CMP + H(+) [RHEA:60504]
